# NEURODEVELOPMENTAL DISORDER WITH BEHAVIORAL ABNORMALITIES, ABSENT SPEECH, AND HYPOTONIA

Organism: Mus musculus
Source: Rat Genome Database disease ontology annotations
Evidence codes: ISO sequence orthology

An autosomal recessive disorder characterized by severely impaired intellectual and motor development, axial and peripheral hypotonia. Other features include poor overall growth, and joint hypermobility. Rare features include seizures, dystonia, spasticity, and nonspecific brain abnormalities.

Genes annotated directly (3):
- Ntng2 (netrin G2): ISO from OMIM; ISO from ClinVar PMID:25741868
- Pak1 (p21 (RAC1) activated kinase 1): ISO from ClinVar PMID:25741868
- Tcf3 (transcription factor 3): ISO from ClinVar PMID:25741868

Identifier: DOID:9006418
Synonyms: NEDBASH
Parent terms: is a Neurodevelopmental Disorders; is a Muscle Hypotonia; is a speech disorder
